Pentose phosphate pathway in Pectobacterium parmentieri

Class: Carbohydrate degradation. Proteins placed by automatic annotation (unreviewed entries).

Sub-pathway: D-ribose 5-phosphate from D-ribulose 5-phosphate (non-oxidative stage)
Step 1 of 1: ribose-5-phosphate isomerase (EC 5.3.1.6). Genes: rpiA (W5S_4023, A0A0H3IAM5)
  aldehydo-D-ribose 5-phosphate = D-ribulose 5-phosphate [RHEA:14657]

Sub-pathway: D-glyceraldehyde 3-phosphate and beta-D-fructose 6-phosphate from D-ribose 5-phosphate and D-xylulose 5-phosphate (non-oxidative stage)
Step 2 of 3: transaldolase (EC 2.2.1.2). Genes: tal (W5S_0874, A0A0H3I310), tal (W5S_4006, A0A0H3IDC7)
  D-sedoheptulose 7-phosphate + D-glyceraldehyde 3-phosphate = D-erythrose 4-phosphate + beta-D-fructose 6-phosphate [RHEA:17053]

Sub-pathway: D-ribulose 5-phosphate from D-glucose 6-phosphate (oxidative stage)
Step 1 of 3: glucose-6-phosphate dehydrogenase (NADP(+)) (EC 1.1.1.49); glucose-6-phosphate dehydrogenase [NAD(P)(+)] (EC 1.1.1.363). Genes: zwf (W5S_2061, A0A0H3I3C5)
  D-glucose 6-phosphate + NADP(+) = 6-phospho-D-glucono-1,5-lactone + NADPH + H(+) [RHEA:15841]
Step 2 of 3: 6-phosphogluconolactonase (EC 3.1.1.31). Genes: pgl (W5S_3040, A0A0H3IB38)
  6-phospho-D-glucono-1,5-lactone + H2O = 6-phospho-D-gluconate + H(+) [RHEA:12556]
Step 3 of 3: phosphogluconate dehydrogenase (NADP(+)-dependent, decarboxylating) (EC 1.1.1.44). Genes: W5S_2999 (A0A0H3I6A7)
  6-phospho-D-gluconate + NADP(+) = D-ribulose 5-phosphate + CO2 + NADPH [RHEA:10116]
